LOC103847011 targets
Brassica rapa, PlantRegMap

Genes with the motif in their promoter (902):
LOC103828027, LOC103833027, LOC103837664, LOC103859790, LOC103865299, LOC103844276, LOC103849035, LOC103833441, LOC103840120, LOC103861834, LOC103853423, LOC103868107, LOC103869727, LOC103838615, TRNAS-AGA, LOC103866472, LOC103852050, LOC103836372, LOC103874437, LOC103838117, LOC103828029, LOC103859528, LOC103868270, LOC103834776, LOC103843595,
LOC103861074, LOC103834923, LOC103842215, LOC103840625, LOC103862145, LOC103872906, LOC103859584, LOC103839555, LOC103828871, LOC103854861, LOC103836735, LOC103830869, LOC103851248, LOC103864824, LOC103866036, LOC103847899, LOC103863958, LOC103869988, LOC103829222, LOC103851588, LOC103875097, LOC103858669, LOC103841968, LOC103844628, LOC103839475,
LOC103828722, LOC103858917, LOC103837234, LOC103864521, LOC103863682, LOC103829494, LOC103847163, LOC103863820, LOC103856037, LOC103870535, LOC103839764, LOC103865355, LOC103848033, LOC103868198, LOC103828817, LOC103866253, LOC103860439, LOC103850043, LOC103836096, LOC103852861, LOC103844798, LOC103829583, LOC103834606, LOC103865795, LOC103845592,
LOC103834730, LOC103858796, LOC103855238, TRNAN-GUU, LOC103870759, LOC103832851, LOC103869935, LOC103841090, LOC103849546, LOC103836579, LOC103867945, LOC103854972, LOC103833693, LOC103829176, LOC103856473, LOC103863949, LOC103868562, LOC103851749, LOC103830315, LOC103829434, LOC103838758, LOC103870107, LOC103865070, LOC103860826, LOC103834820,
LOC103828883, LOC103839111, LOC103853932, LOC103834331, LOC103855362, LOC103841088, LOC103870533, LOC103870842, LOC103846682, LOC103830896, LOC103873953, LOC103857398, LOC103851063, LOC103868164, LOC103858658, LOC103828864, LOC103846262, LOC103857911, LOC103845431, LOC103868607, LOC103855396, LOC103858127, LOC103862099, LOC103858555, TRNAK-UUU,
LOC103867308, LOC103840624, LOC103855390, LOC103840933, LOC103851594, LOC103859409, LOC103875409, LOC103848092, LOC103865928, LOC103851830, LOC103869659, LOC103874279, LOC103861093, LOC103861417, LOC103828373, LOC103869626, LOC103853329, LOC103860977, LOC103875350, LOC103860806, LOC103844600, LOC103875282, LOC103859629, LOC103848695, LOC103838165,
LOC103859254, LOC103854798, LOC103829405, LOC103857545, LOC103839810, LOC103863833, LOC103852079, LOC103835133, LOC103864574, LOC103839826, LOC103837351, LOC103869185, LOC103869277, LOC103859273, LOC103847652, LOC103853149, LOC103858379, LOC103854355, LOC103873237, LOC103852574, LOC103843097, LOC103847739, LOC103869966, LOC103875236, LOC103870767,
LOC103846847, LOC103875174, LOC103871164, LOC103831643, LOC103850165, LOC103845252, LOC103861096, LOC103873955, LOC103830101, LOC103843420, LOC103836312, LOC103846836, LOC103835793, LOC103855955, LOC103831840, LOC103846197, LOC103841624, LOC103853794, LOC103854476, LOC103875309, LOC103830688, LOC103857073, LOC103867803, LOC103852793, LOC103865846,
LOC103834068, LOC103863977, LOC103873946, LOC103869735, LOC103862321, LOC103839491, LOC103857203, LOC103843190, LOC103831977, LOC103866106, LOC103840041, LOC103856403, LOC103855216, LOC103850111, LOC103829301, LOC103831801, LOC103840114, LOC103837054, LOC103873352, LOC103839788, LOC103846376, LOC103836097, LOC103849667, LOC103851824, LOC103842687,
LOC103842211, LOC103847165, LOC103870737, LOC103835176, LOC103866559, LOC103841792, LOC103840461, LOC103845299, LOC103840383, LOC103853812, LOC103851353, LOC103834656, TRNAC-GCA, LOC103834734, LOC103864128, LOC103836715, LOC103847515, LOC103869753, LOC103869013, LOC103829177, LOC103834926, LOC103854913, LOC103867601, LOC103866035, LOC103849171,
LOC103856552, LOC103874451, LOC103874113, LOC103863308, LOC103855070, LOC103834070, LOC103852432, LOC103873101, LOC103839771, LOC103851797, LOC103860405, LOC103840403, LOC103870104, LOC103854971, LOC103866946, LOC103835555, LOC103852230, LOC103843072, LOC103840858, LOC103835284, LOC103872121, LOC103872265, LOC103831731, LOC103869117, LOC103856091,
LOC103844493, LOC103830630, LOC103865885, LOC103864028, LOC103837072, LOC103875453, LOC103852004, LOC103849457, LOC103848405, LOC103828299, LOC103874049, LOC103843168, LOC103855395, LOC103854111, LOC103843043, LOC103836470, LOC103841271, LOC103839787, LOC103860506, LOC103858983, LOC103871750, LOC103868111, LOC103854796, LOC103850930, LOC103871277,
LOC103830683, LOC103851922, LOC103841625, LOC103851024, LOC103859665, LOC103851064, LOC103871426, LOC103843913, LOC103869104, LOC103840794, LOC103851031, LOC103848825, LOC103850884, LOC103845480, LOC103833012, LOC103873594, LOC103844250, LOC103835719, LOC103829195, LOC103864215, LOC103849311, LOC103849298, LOC103857820, LOC103830956, LOC103834720,
LOC103871564, LOC103831875, LOC103829885, LOC103850026, LOC103865428, LOC103855020, LOC103835991, LOC103855299, LOC103835255, LOC103869590, LOC103864519, LOC103861804, LOC103853872, LOC103841080, LOC103838086, LOC103835923, LOC103873578, LOC103831795, LOC103874733, LOC103869868, LOC103836014, LOC103868908, LOC103838095, LOC103836003, LOC103851420,
LOC103833813, LOC103829947, LOC103854171, LOC103842990, LOC103864991, LOC103871992, LOC103848745, LOC103870102, LOC103856472, LOC103840610, LOC103836231, LOC103843233, LOC103839277, LOC103843702, LOC103836841, LOC103864650, LOC103859017, LOC103859413, LOC103836079, LOC103855587, LOC103848017, LOC103830245, LOC103832472, LOC103849214, LOC103832563,
LOC103860349, LOC103848910, LOC103831075, LOC103852750, LOC103832445, LOC103851988, LOC103861936, LOC103871933, LOC103846441, LOC103857901, LOC103866323, LOC103832712, LOC103836023, LOC103847158, LOC103836738, LOC103855693, LOC103834731, LOC103854408, LOC103833915, LOC103853227, LOC103869775, LOC103845993, LOC103866415, LOC103827665, LOC103836471,
LOC103846844, LOC103851106, LOC103853647, LOC103867304, LOC103834098, LOC103870202, LOC103851589, LOC103827635, LOC103844100, LOC103837815, LOC103834717, LOC103866218, LOC103831833, LOC103853023, LOC103838111, LOC103832328, LOC103838797, LOC103834201, LOC103870686, LOC103838881, LOC103867129, LOC103869692, LOC103853392, LOC103864530, LOC103847998,
LOC103852196, LOC103847822, LOC103862811, LOC103861399, LOC103868431, LOC103833081, LOC103835837, LOC103854378, LOC103838620, LOC103854074, LOC103841869, LOC103873086, LOC103870094, LOC103836289, LOC103839821, LOC103830577, LOC103839366, LOC103844948, LOC103854502, LOC103852844, LOC103874200, LOC103873593, LOC103841105, LOC103845649, LOC103842123,
LOC103861286, LOC103829946, LOC103869298, LOC103869135, LOC103834669, LOC103861056, LOC103865457, LOC103839755, LOC103838800, LOC103837285, LOC103833583, LOC103827811, LOC103841525, LOC103845429, LOC103870140, LOC103837490, LOC103867697, LOC103857983, LOC103849524, LOC103834057, LOC103862873, LOC103866792, LOC103839128, LOC103850102, LOC103834328,
LOC103844306, LOC103852869, LOC103863544, LOC103852369, LOC103859722, LOC103830076, LOC103861123, LOC103870069, LOC103842561, LOC103830237, LOC103840872, LOC103841153, LOC103828480, LOC103860747, LOC103828355, LOC103862278, LOC103842490, LOC103861398, LOC103843071, LOC103845300, LOC103839291, LOC103867918, LOC103860626, LOC103874506, LOC103872940,
LOC103833353, LOC103837492, LOC103858803, LOC103865432, LOC103872115, LOC103867128, LOC103837567, LOC103871728, LOC103836187, LOC103830662, LOC103845048, LOC103833968, LOC103834700, LOC103859723, LOC103849551, LOC103846603, LOC103868108, LOC103842533, LOC103855205, LOC103848515, LOC103856956, LOC103832650, LOC103873821, LOC103845769, LOC103874071,
LOC103849726, LOC103844375, LOC103853704, LOC103867516, LOC103864203, LOC103873741, LOC103830182, LOC103828047, LOC103863666, LOC103838083, TRNAL-AAG, LOC103866962, LOC103870064, LOC103842586, LOC103861026, LOC103859898, LOC103854897, LOC103857651, LOC103843070, LOC103869864, TRNAF-GAA, LOC103854282, LOC103870061, LOC103849226, LOC103828619,
LOC103842061, LOC103844568, LOC103845520, LOC103867127, LOC103845262, LOC103844119, LOC103864777, LOC103838482, LOC103839819, LOC103835173, LOC103838554, LOC103830763, LOC103858288, LOC103873223, LOC103842682, LOC103839272, LOC103851491, LOC103832912, LOC103858023, LOC103835771, LOC103844185, LOC103842134, LOC103872165, LOC103837509, LOC103836174,
LOC103873009, LOC103852803, LOC103840397, LOC103849351, LOC103846241, LOC103857847, LOC103850852, LOC103847911, LOC103836233, LOC103839863, LOC103827648, LOC103833828, LOC103873236, LOC103861730, LOC103860943, LOC103829704, LOC103853303, LOC103869821, LOC103843236, LOC103849547, LOC103836338, LOC103869421, LOC103859899, LOC103850926, LOC103861493,
LOC103848567, LOC103842062, LOC103858528, LOC103856402, LOC103842385, LOC103872120, LOC103871989, LOC103833653, LOC103860810, LOC103830217, LOC103837918, LOC103836614, LOC103856203, LOC103839492, LOC103855204, LOC103828350, LOC103862404, LOC103836959, LOC103850357, LOC103871895, LOC103852482, LOC103856089, LOC103852832, LOC103842058, LOC103827990,
LOC103831387, LOC103864903, LOC103855431, LOC103866844, LOC103827847, LOC103852124, LOC103831844, LOC103839370, LOC103874153, LOC103872262, LOC103865292, LOC103858525, LOC103835742, LOC103846146, LOC103837511, LOC103863920, LOC103840071, LOC103844952, LOC103863782, LOC103868496, LOC103858161, LOC103847722, LOC103868782, LOC103867905, LOC103828513,
LOC103851409, LOC103852437, LOC103861951, LOC103834342, LOC103839917, LOC103839466, LOC103857709, LOC103867281, LOC103829439, TRNAS-UGA, LOC103875283, LOC103841630, LOC103861031, LOC103857596, LOC103834099, LOC103864736, LOC103870252, LOC103867283, LOC103847769, LOC103841081, LOC103868766, LOC103868245, LOC103829244, LOC103872119, LOC103831320,
LOC103874509, LOC103864775, LOC103848482, LOC103867098, LOC103849763, LOC103849554, LOC103864242, LOC103847084, MIR160A, LOC103834620, LOC103846369, LOC103859726, LOC103870996, LOC103833517, TRNAQ-CUG, LOC103857852, LOC103865583, LOC103863759, LOC103865327, LOC103832294, LOC103847223, LOC103836181, LOC103872345, LOC103866162, LOC103830024,
LOC103866712, LOC103836687, LOC103854302, LOC103846167, LOC103864639, LOC103845227, LOC103855659, LOC103871896, LOC103852430, LOC103838783, LOC103874488, LOC103829387, LOC103852288, LOC103860437, LOC103873797, LOC103854306, LOC103872220, LOC103845214, LOC103847845, LOC103862190, LOC103847594, LOC103843981, LOC103866963, LOC103858812, LOC103840228,
LOC103872907, LOC103851119, LOC103847658, LOC103875060, LOC103849885, LOC103867654, LOC103831561, LOC103866534, LOC103861233, LOC103870413, LOC103850412, LOC103852569, LOC103839751, LOC103869869, LOC103839699, LOC103849724, LOC103858614, LOC103870840, LOC103869223, LOC103841532, LOC103858384, LOC103828770, LOC103853286, LOC103854271, LOC103861827,
LOC103862250, LOC103846031, LOC103855343, LOC103851925, LOC103873391, LOC103861882, LOC103859566, LOC103835388, LOC103860845, LOC103861271, LOC103827603, LOC103854783, LOC103854309, LOC103874124, LOC103853747, LOC103829866, LOC103828115, LOC103842280, LOC103875413, LOC103864286, LOC103869202, LOC103839861, TRNAW-CCA, LOC103835043, LOC103871970,
LOC103845618, LOC103842212, LOC103836744, LOC103855527, LOC103862248, LOC103839044, LOC103860178, LOC103840706, LOC103844201, LOC103850888, LOC103836288, LOC103847175, LOC103839367, LOC103873377, LOC103870843, LOC103837168, LOC103842381, LOC103836369, LOC103827608, LOC103867058, LOC103828216, LOC103868044, LOC103851510, LOC103846013, LOC103861055,
LOC103855313, LOC103871678, LOC103874673, LOC103871420, LOC103859106, LOC103868922, LOC103857648, LOC103832408, LOC103867835, LOC103873652, LOC103843403, LOC103871831, LOC103832611, LOC103863320, LOC103840849, LOC103834560, LOC103860283, LOC103831796, LOC103859823, LOC103831629, LOC103867359, LOC103858611, LOC103837416, LOC103846401, LOC103869829,
LOC103829781, LOC103855050, LOC103850667, LOC103840533, LOC103870670, LOC103848593, LOC103866482, LOC103871828, LOC103863028, LOC103873667, LOC103834859, LOC103840199, LOC103841151, LOC103863253, LOC103871972, LOC103843914, LOC103842269, LOC103844180, LOC103862324, LOC103863854, LOC103868568, LOC103838559, LOC103857862, LOC103836336, LOC103840733,
LOC103869230, LOC103835537, LOC103868292, LOC103870415, LOC103844813, LOC103862503, LOC103862931, LOC103843741, LOC103863516, LOC103851410, LOC103872869, LOC103827660, LOC103847405, LOC103874356, LOC103866595, TRNAL-CAA, LOC103850157, LOC103872169, LOC103868834, LOC103844141, LOC103836333, LOC103843509, LOC103838972, LOC103851200, LOC103850658,
LOC103857731, LOC103837409, LOC103849344, LOC103845250, LOC103872730, LOC103839058, LOC103868954, LOC103830456, LOC103849081, LOC103859048, LOC103831808, LOC103843499, LOC103833721, LOC103865456, LOC103869134, LOC103855729, LOC103872774, LOC103859379, LOC103854374, LOC103867216, LOC103849623, LOC103846666, LOC103830415, LOC103853442, LOC103845813,
LOC103835245, LOC103837190
